Teichoic acid biosynthesis - Micropruina glycogenica
KEGG pathway mgg00552
Organism: Micropruina glycogenica (Prokaryotes > Bacteria > Actinomycetota > Micropruina)
The steps and any description are KEGG's general ones. This genome's genes are matched to them by orthology.
Class: Metabolism > Glycan biosynthesis and metabolism

Teichoic acids (TAs) are a class of cell surface glycopolymers found in the cell wall of Gram-positive bacteria. They are anionic polymers consisting of glycerol phosphate (GroP) or ribitol phosphate (RboP) repeat units linked by phosphodiester bonds. There are two types of teichoic acids: wall teichoic acid (WTA), which is attached to peptidoglycan by a disaccharide linkage unit, and lipoteichoic acid (LTA), which is attached to the plasma membrane by the Glc-DAG anchor. The repat units of both WTA and LTA may further be modified by glycosyl residues and/or D-alanine esters, generating structural variations.

Reactions
* di-trans,poly-cis-Undecaprenyl diphosphate => di-trans,poly-cis-Undecaprenyl phosphate. di-trans,poly-cis-Undecaprenyl diphosphate + H2O <=> di-trans,poly-cis-Undecaprenyl phosphate + Orthophosphate (R05627, EC 3.6.1.27). Catalysed by undecaprenyl-diphosphatase: uppP (MPLG2_1803).
* UDP-N-acetyl-D-glucosamine + di-trans,poly-cis-Undecaprenyl phosphate => N-Acetyl-alpha-D-glucosaminyl-diphospho-ditrans,octacis-undecaprenol. UDP-N-acetyl-D-glucosamine + di-trans,poly-cis-Undecaprenyl phosphate <=> N-Acetyl-alpha-D-glucosaminyl-diphospho-ditrans,octacis-undecaprenol + UMP (R12859, EC 2.7.8.33). Catalysed by UDP-GlcNAc:undecaprenyl-phosphate/decaprenyl-phosphate GlcNAc-1-phosphate transferase: wecA (MPLG2_1152).
* CDP-glycerol + 4-O-[(2R)-1-Glycerophospho]-N-acetyl-beta-D-mannosaminyl-(1->4)-N-acetyl-alpha-D-glucosaminyl-diphospho-ditrans,octacis-undecaprenol => PolyGroP-WTA. n CDP-glycerol + 4-O-[(2R)-1-Glycerophospho]-N-acetyl-beta-D-mannosaminyl-(1->4)-N-acetyl-alpha-D-glucosaminyl-diphospho-ditrans,octacis-undecaprenol <=> n CMP + PolyGroP-WTA (R12861, EC 2.7.8.12). Catalysed by CDP-glycerol glycerophosphotransferase: MPLG2_2605, MPLG2_2613.
* CDP-ribitol + Und-PP-GlcNAc-ManNAc-GroP-RboP => PolyRboP-WTA. n CDP-ribitol + Und-PP-GlcNAc-ManNAc-GroP-RboP <=> n CMP + PolyRboP-WTA (R12865, EC 2.7.8.47). Catalysed by CDP-ribitol ribitolphosphotransferase / teichoic acid ribitol-phosphate polymerase: tagB (MPLG2_2612).
* (GlcNAc)1 (Gro)2 (ManNAc)1 (P)2 (PP-Und)1 + CDP-ribitol => (GlcNAc)1 (Gro)2 (ManNAc)1 (Rib-ol)1 (*)1 (P)3 (PP-Und)1. n CDP-ribitol + G13172 <=> n CMP + G13173 (R12869, EC 2.7.8.14). Catalysed by CDP-ribitol ribitolphosphotransferase / teichoic acid ribitol-phosphate polymerase: tagB.
* UDP-D-glucose + 1,2-Diacyl-sn-glycerol => beta-Glc-DAG. UDP-D-glucose + 1,2-Diacyl-sn-glycerol <=> UDP + beta-Glc-DAG (R12898, EC 2.4.1.315). Catalysed by processive 1,2-diacylglycerol beta-glucosyltransferase: MPLG2_0970.
* UDP-D-glucose + beta-Glc-DAG => Glc2-DAG. UDP-D-glucose + beta-Glc-DAG <=> UDP + Glc2-DAG (R12899, EC 2.4.1.315). Catalysed by processive 1,2-diacylglycerol beta-glucosyltransferase: MPLG2_0970.

Other genes on the map
* MPLG2_2186: Cell envelope-related function transcriptional attenuator common domain-containing protein [K01005; EC 2.7.8.-]
* MPLG2_2538: putative Transcriptional attenuator, LytR family [K01005; EC 2.7.8.-]
* MPLG2_2885: putative LytR family regulatory protein [K01005; EC 2.7.8.-]
* MPLG2_3053: protein of unknown function [K01005; EC 2.7.8.-]
* MPLG2_0053: conserved protein of unknown function [K01005; EC 2.7.8.-]

Compounds on the reference map, across all species
UDP-N-acetyl-alpha-D-glucosamine; Choline; D-Alanine; CDP-choline; Phosphatidylglycerol; CDP-glycerol; Choline phosphate; 1,2-Diacyl-sn-glycerol; CDP-ribitol; di-trans,poly-cis-Undecaprenyl diphosphate; UDP-2-acetamido-4-dehydro-2,6-dideoxyglucose; di-trans,poly-cis-Undecaprenyl phosphate; N-Acetyl-beta-D-mannosaminyl-(1->4)-N-acetyl-alpha-D-glucosaminyl-diphospho-ditrans,octacis-undecaprenol; UDP-D-glucose; UDP-D-galactose; UDP-N-acetyl-D-glucosamine; UDP-N-acetyl-D-galactosamine; UDP-N-acetyl-D-mannosamine; beta-GlcNAc-P-undecaprenol; N-Acetyl-alpha-D-glucosaminyl-diphospho-ditrans,octacis-undecaprenol; 4-O-[(2R)-1-Glycerophospho]-N-acetyl-beta-D-mannosaminyl-(1->4)-N-acetyl-alpha-D-glucosaminyl-diphospho-ditrans,octacis-undecaprenol; PolyGroP-WTA; alpha-Glycosylated WTA; Und-PP-GlcNAc-ManNAc-GroP-RboP; PolyRboP-WTA; beta-Glycosylated WTA; (Ala)1 (Glc)1 (GlcNAc)1 (Gro)1 (ManNAc)1 (Rib-ol)2 (*)1 (P)3 (PP-Und)1; (GlcNAc)1 (Gro)2 (ManNAc)1 (P)2 (PP-Und)1; (GlcNAc)1 (Gro)2 (ManNAc)1 (Rib-ol)1 (*)1 (P)3 (PP-Und)1; alpha-O-GlcNAcylated WTA; (Ala)1 (GlcNAc)2 (Gro)2 (ManNAc)1 (Rib-ol)1 (*)1 (P)3 (PP-Und)1; beta-O-GlcNAcylated WTA; (Ala)1 (GlcNAc)2 (Gro)2 (ManNAc)1 (Rib-ol)1 (*)1 (P)3 (PP-Und)1; (GlcNAc)2 (Gro)2 (ManNAc)1 (Rib-ol)1 (*)1 (P)3 (PP-Und)1; (Ala)1 (GlcNAc)2 (Gro)2 (ManNAc)1 (Rib-ol)1 (*)1 (P)3 (PP-Und)1; (Ala)1 (Glc)1 (GlcNAc)1 (Gro)2 (ManNAc)1 (*)1 (P)2 (PP-Und)1; beta-Glc-DAG; Glc2-DAG; GroP-Glc2DAG; Polyglycerolphosphate lipoteichoic acid; (DAG)1 (Glc)2 (GlcNAc)1 (Gro)2 (*)1 (P)2; (Ala)1 (DAG)1 (Glc)2 (GlcNAc)1 (Gro)2 (*)1 (P)2; alpha-Glc-DAG; GalGlc-DAG; GroP-Gal-Glc-DAG; Polyglycerolphosphate lipoteichoic acid; Und-P-Gal; (DAG)1 (Gal)2 (Glc)1 (Gro)2 (*)1 (P)2; (Ala)1 (DAG)1 (Gal)2 (Glc)1 (Gro)2 (*)1 (P)2; UDP-AATGal; (FucNAc4N)1 (PP-Und)1; (FucNAc4N)1 (Glc)1 (PP-Und)1; (FucNAc4N)1 (Glc)1 (Rib-ol)1 (P)1 (PP-Und)1; (FucNAc4N)1 (GalNAc)1 (Glc)1 (Rib-ol)1 (P)1 (PP-Und)1; (FucNAc4N)1 (GalNAc)2 (Glc)1 (Rib-ol)1 (P)1 (PP-Und)1; (Cho)1 (FucNAc4N)1 (GalNAc)2 (Glc)1 (Rib-ol)1 (P)2 (PP-Und)1; (Cho)2 (FucNAc4N)1 (GalNAc)2 (Glc)1 (Rib-ol)1 (P)3 (PP-Und)1; (Cho)4 (FucNAc4N)2 (GalNAc)4 (Glc)2 (Rib-ol)2 (*)1 (P)6 (PP-Und)1; (Cho)4 (DAG)1 (FucNAc4N)2 (GalNAc)4 (Glc)3 (Rib-ol)2 (*)1 (P)6

Related pathways
* Glycerolipid metabolism; Terpenoid backbone biosynthesis
